(R)-pantothenate biosynthesis in Paenimyroides baculatum

Class: Cofactor biosynthesis. Proteins placed by automatic annotation (unreviewed entries).

Sub-pathway: (R)-pantoate from 3-methyl-2-oxobutanoate
Step 1 of 2: 3-methyl-2-oxobutanoate hydroxymethyltransferase (EC 2.1.2.11). Genes: panB (F0460_09495, A0A5M6CK31)
  (6R)-5,10-methylene-5,6,7,8-tetrahydrofolate + 3-methyl-2-oxobutanoate + H2O = 2-dehydropantoate + (6S)-5,6,7,8-tetrahydrofolate [RHEA:11824]

Sub-pathway: beta-alanine from L-aspartate
Step 1 of 1: aspartate 1-decarboxylase (EC 4.1.1.11). Genes: panD (F0460_14475, A0A5M6CDN2)
  L-aspartate + H(+) = beta-alanine + CO2 [RHEA:19497]

Sub-pathway: (R)-pantothenate from (R)-pantoate and beta-alanine
Step 1 of 1: pantoate--beta-alanine ligase (AMP-forming) (EC 6.3.2.1). Genes: panC (F0460_14480, A0A5M6CAB3)
  (R)-pantoate + beta-alanine + ATP = (R)-pantothenate + AMP + diphosphate + H(+) [RHEA:10912]
